Glycerolipid metabolism - Oceanobacillus kimchii
KEGG pathway okm00561
Organism: Oceanobacillus kimchii (Prokaryotes > Bacteria > Bacilli > Oceanobacillus)
Genes are placed on KEGG's reference pathway by orthology. The organism may not use every step.
Only part of this genome's gene assignments is listed here.
Class: Metabolism > Lipid metabolism

Reactions
  Glycerol => sn-Glycerol 3-phosphate. ATP + Glycerol <=> ADP + sn-Glycerol 3-phosphate (R00847, EC 2.7.1.30). Catalysed by glycerol kinase: glpK (ACN6MR_12755).
  1,2-Diacyl-sn-glycerol => Phosphatidate. ATP + 1,2-Diacyl-sn-glycerol <=> ADP + Phosphatidate (R02240, EC 2.7.1.107). Catalysed by diacylglycerol kinase (ATP): ACN6MR_09785; diacylglycerol kinase (ATP): ACN6MR_03310.
  Glycerone => Glycerone phosphate. Phosphoenolpyruvate + Glycerone <=> Pyruvate + Glycerone phosphate (R01012, EC 2.7.1.121). Catalysed by phosphoenolpyruvate---glycerone phosphotransferase subunit DhaL: dhaL (ACN6MR_10535), dhaL (ACN6MR_12745); phosphoenolpyruvate---glycerone phosphotransferase subunit DhaM: dhaM (ACN6MR_12740).
  Acyl-[acyl-carrier protein] => Acyl phosphate. Acyl-[acyl-carrier protein] + Orthophosphate <=> Acyl phosphate + Acyl-carrier protein (R12240, EC 2.3.1.274). Catalysed by phosphate acyltransferase: plsX (ACN6MR_07535).
